# PGSC0003DMG400007202 targets (part 2 of 4)

Organism: Solanum tuberosum
Source: PlantRegMap
Method: promoter scan with the factor's binding motif, no further support

Genes with the motif in their promoter, continued:
PGSC0003DMG400007309, PGSC0003DMG400023317, PGSC0003DMG400035965, PGSC0003DMG400045845, PGSC0003DMG400037037, PGSC0003DMG400046102, PGSC0003DMG400004126, PGSC0003DMG400011859, PGSC0003DMG401003285, PGSC0003DMG400015744, PGSC0003DMG400019471, PGSC0003DMG400046356, PGSC0003DMG400038454, PGSC0003DMG400014550, PGSC0003DMG400010677, PGSC0003DMG400004508, PGSC0003DMG402029813, PGSC0003DMG400005910, PGSC0003DMG400013389, PGSC0003DMG400040594, PGSC0003DMG400003474, PGSC0003DMG400046726, PGSC0003DMG400027515, PGSC0003DMG400014268, PGSC0003DMG400008536,
PGSC0003DMG400009687, PGSC0003DMG400042067, PGSC0003DMG400040934, PGSC0003DMG400040379, PGSC0003DMG400004132, PGSC0003DMG400007122, PGSC0003DMG400038551, PGSC0003DMG400014441, PGSC0003DMG400029777, PGSC0003DMG402011001, PGSC0003DMG400024397, PGSC0003DMG400017510, PGSC0003DMG400017458, PGSC0003DMG400020580, PGSC0003DMG400022848, PGSC0003DMG400002619, PGSC0003DMG400041477, PGSC0003DMG400039436, PGSC0003DMG400000356, PGSC0003DMG400009217, PGSC0003DMG400026846, PGSC0003DMG400037488, PGSC0003DMG400002711, PGSC0003DMG400007116, PGSC0003DMG400021155,
PGSC0003DMG400043159, PGSC0003DMG400007708, PGSC0003DMG400012479, PGSC0003DMG400032784, PGSC0003DMG400011563, SKT2, PGSC0003DMG400028236, PGSC0003DMG400016361, PGSC0003DMG400026640, PGSC0003DMG400021592, PGSC0003DMG400006856, PGSC0003DMG400010257, PGSC0003DMG400030698, PGSC0003DMG400042535, PGSC0003DMG400046782, PGSC0003DMG400008501, PGSC0003DMG400003266, PGSC0003DMG401000083, PGSC0003DMG400027885, PGSC0003DMG400008833, PGSC0003DMG400029557, PGSC0003DMG400035004, PGSC0003DMG400014338, PGSC0003DMG400016327, PGSC0003DMG400025221,
PGSC0003DMG400045817, PGSC0003DMG400007534, PGSC0003DMG400021546, PGSC0003DMG400003385, PGSC0003DMG400047305, PGSC0003DMG400046842, PGSC0003DMG400037318, PGSC0003DMG400003790, PGSC0003DMG400046701, PGSC0003DMG400006101, PGSC0003DMG400018711, PGSC0003DMG401015928, PGSC0003DMG400007339, PGSC0003DMG400044659, PGSC0003DMG400016815, PGSC0003DMG400002047, PGSC0003DMG400022338, PGSC0003DMG400046250, PGSC0003DMG400027012, PGSC0003DMG400024840, PGSC0003DMG400009930, PGSC0003DMG400016320, PGSC0003DMG400026025, PGSC0003DMG400031231, PGSC0003DMG400044097,
PGSC0003DMG400028669, PGSC0003DMG400020522, PGSC0003DMG400030170, PGSC0003DMG400015887, PGSC0003DMG400028579, PGSC0003DMG400047327, PGSC0003DMG400006770, PGSC0003DMG400023789, PGSC0003DMG400016367, PGSC0003DMG400024837, PGSC0003DMG400042294, PGSC0003DMG400003524, PGSC0003DMG400015158, PGSC0003DMG400002508, PGSC0003DMG402007810, PGSC0003DMG400027378, PGSC0003DMG400035272, PGSC0003DMG400035613, PGSC0003DMG400009779, PGSC0003DMG400008752, PGSC0003DMG400044716, PGSC0003DMG400012533, PGSC0003DMG400015183, PGSC0003DMG400017227, PGSC0003DMG400022484,
PGSC0003DMG400010410, PGSC0003DMG400029254, PGSC0003DMG402004242, PGSC0003DMG400022058, PGSC0003DMG400041497, PGSC0003DMG402003297, PGSC0003DMG400011145, PGSC0003DMG400023062, PGSC0003DMG400028792, PGSC0003DMG402029354, PGSC0003DMG400037798, PGSC0003DMG400006733, PGSC0003DMG400041042, PGSC0003DMG400013411, PGSC0003DMG401025742, PGSC0003DMG402027166, PGSC0003DMG400006747, PGSC0003DMG400006047, PGSC0003DMG400036260, PGSC0003DMG400006171, PGSC0003DMG400002544, PGSC0003DMG400003008, PGSC0003DMG400028862, PGSC0003DMG400037583, PGSC0003DMG400034938,
PGSC0003DMG400029900, PGSC0003DMG400020072, PGSC0003DMG400014779, PGSC0003DMG400018828, PGSC0003DMG400039749, PGSC0003DMG400036402, PGSC0003DMG400004277, PGSC0003DMG400019024, PGSC0003DMG400002038, PGSC0003DMG400002165, PGSC0003DMG400011646, PGSC0003DMG400046489, PGSC0003DMG400020510, PGSC0003DMG400015599, PGSC0003DMG400028675, PGSC0003DMG400028916, PGSC0003DMG400015273, PGSC0003DMG400041179, PGSC0003DMG400035672, PGSC0003DMG400041154, PGSC0003DMG400011845, PGSC0003DMG401005640, PGSC0003DMG400002578, PGSC0003DMG400007679, PGSC0003DMG400018415,
PGSC0003DMG400030169, PGSC0003DMG400028196, PGSC0003DMG401022708, PGSC0003DMG400044900, PGSC0003DMG400021459, PGSC0003DMG400016620, PGSC0003DMG400023130, PGSC0003DMG400014163, PGSC0003DMG400043352, PGSC0003DMG400046519, PGSC0003DMG400033080, PGSC0003DMG400006863, PGSC0003DMG400010921, PGSC0003DMG400000740, PGSC0003DMG400015640, PGSC0003DMG400009932, PGSC0003DMG400010466, PGSC0003DMG400037456, PGSC0003DMG400015219, PGSC0003DMG400012421, PGSC0003DMG400035022, PGSC0003DMG400018526, PGSC0003DMG400040177, PGSC0003DMG400024550, PGSC0003DMG400045424,
PGSC0003DMG400007432, PGSC0003DMG400016363, PGSC0003DMG400028755, PGSC0003DMG400046284, PGSC0003DMG400011604, PGSC0003DMG400045350, PGSC0003DMG400024495, PGSC0003DMG400013779, PGSC0003DMG400047190, PGSC0003DMG400042560, PGSC0003DMG400043621, PGSC0003DMG400040598, PGSC0003DMG400015745, PGSC0003DMG402016199, PGSC0003DMG400024347, PGSC0003DMG402016495, PGSC0003DMG401014805, PGSC0003DMG400016369, PGSC0003DMG400043175, PGSC0003DMG400001766, PGSC0003DMG400005990, PGSC0003DMG400012816, PGSC0003DMG400029774, PGSC0003DMG400010353, PGSC0003DMG400019624,
PGSC0003DMG400022220, PGSC0003DMG400026091, PGSC0003DMG400020239, PGSC0003DMG402025863, PGSC0003DMG400004037, PGSC0003DMG400008891, PGSC0003DMG400036991, PGSC0003DMG400038424, PGSC0003DMG400028109, PGSC0003DMG400031301, PGSC0003DMG400012900, PGSC0003DMG400041703, PGSC0003DMG400011311, PGSC0003DMG400046714, PGSC0003DMG400004785, PGSC0003DMG400045022, PGSC0003DMG400036295, PGSC0003DMG400012555, PGSC0003DMG400019133, PGSC0003DMG400036806, PGSC0003DMG401008946, PGSC0003DMG400013272, PGSC0003DMG400023364, PGSC0003DMG400033113, PGSC0003DMG400002898,
PGSC0003DMG400017762, PGSC0003DMG400027087, PGSC0003DMG400009382, PGSC0003DMG400020219, PGSC0003DMG400009480, PGSC0003DMG400000749, PGSC0003DMG400004111, PGSC0003DMG400041317, PGSC0003DMG400039205, PGSC0003DMG400041004, PGSC0003DMG400015409, PGSC0003DMG400021740, PGSC0003DMG400014541, PGSC0003DMG400021801, PGSC0003DMG400016474, PGSC0003DMG400042541, PGSC0003DMG400001606, PGSC0003DMG401010654, PGSC0003DMG400009452, PGSC0003DMG400029839, PGSC0003DMG400016827, PGSC0003DMG400021204, PGSC0003DMG400019786, PGSC0003DMG400013404, PGSC0003DMG400018357,
PGSC0003DMG400021378, PGSC0003DMG400041999, PGSC0003DMG400044141, PGSC0003DMG400008913, PGSC0003DMG400001662, PGSC0003DMG400020556, PGSC0003DMG400026532, PGSC0003DMG400042006, PGSC0003DMG400009677, PGSC0003DMG400044894, PGSC0003DMG400042965, PGSC0003DMG400025273, PGSC0003DMG400012420, PGSC0003DMG400036505, PGSC0003DMG400043689, PGSC0003DMG400031816, PGSC0003DMG400024301, PGSC0003DMG400038115, PGSC0003DMG400015821, PGSC0003DMG400023018, PGSC0003DMG400040604, PGSC0003DMG400042119, PGSC0003DMG400013260, PGSC0003DMG400041135, PGSC0003DMG400015959,
PGSC0003DMG400021951, PGSC0003DMG400038715, PGSC0003DMG400009276, PGSC0003DMG400007889, PGSC0003DMG400037751, PGSC0003DMG400020615, PGSC0003DMG400046150, PGSC0003DMG400031258, PGSC0003DMG402011946, PGSC0003DMG400027597, PGSC0003DMG400034479, PGSC0003DMG400018645, PGSC0003DMG400012769, PGSC0003DMG400024196, PGSC0003DMG400014434, PGSC0003DMG400006221, PGSC0003DMG400009134, PGSC0003DMG400024955, PGSC0003DMG400001671, PGSC0003DMG400013148, PGSC0003DMG400020488, PGSC0003DMG400044018, PGSC0003DMG400017966, PGSC0003DMG400021807, PGSC0003DMG400000562,
PGSC0003DMG400037566, PGSC0003DMG400007807, PGSC0003DMG400031789, PGSC0003DMG400003355, PGSC0003DMG400002408, PGSC0003DMG400015387, PGSC0003DMG400009713, PGSC0003DMG401032161, PGSC0003DMG400002899, PGSC0003DMG400013736, PGSC0003DMG400031294, PGSC0003DMG400024662, PGSC0003DMG400016161, PGSC0003DMG400035482, FIN1, PGSC0003DMG400029702, PGSC0003DMG400035760, PGSC0003DMG400036566, PGSC0003DMG400025146, PGSC0003DMG400016185, PGSC0003DMG400037970, PGSC0003DMG400030759, PGSC0003DMG400033884, PGSC0003DMG401009870, PGSC0003DMG400031339,
PGSC0003DMG400018413, PGSC0003DMG400031277, PGSC0003DMG400021372, PGSC0003DMG400017756, PGSC0003DMG400007067, PGSC0003DMG400039834, PGSC0003DMG400011142, PGSC0003DMG400011907, PGSC0003DMG400034526, PGSC0003DMG400006419, PGSC0003DMG400045067, PGSC0003DMG400007376, PGSC0003DMG400028662, PGSC0003DMG400000181, PGSC0003DMG400009311, PGSC0003DMG400021215, PGSC0003DMG400022299, PGSC0003DMG400015312, PGSC0003DMG400023852, PGSC0003DMG401031434, PGSC0003DMG400015493, PGSC0003DMG400036041, PGSC0003DMG400006267, PGSC0003DMG400035235, PGSC0003DMG400004178,
PGSC0003DMG400030475, PGSC0003DMG400037786, PGSC0003DMG400021522, PGSC0003DMG400017250, PGSC0003DMG400043950, PGSC0003DMG400012678, PGSC0003DMG400003639, PGSC0003DMG400017518, PGSC0003DMG400022057, PGSC0003DMG400012999, PGSC0003DMG400004937, PGSC0003DMG400027862, PGSC0003DMG400027287, PGSC0003DMG400039391, STP-1, PGSC0003DMG400037126, PGSC0003DMG400032103, PGSC0003DMG400019540, PGSC0003DMG400030414, PGSC0003DMG400042603, PGSC0003DMG400007262, PGSC0003DMG400003124, PGSC0003DMG401000916, PGSC0003DMG400025791, PGSC0003DMG400018978,
PGSC0003DMG400006983, PGSC0003DMG400004854, PGSC0003DMG400019831, PGSC0003DMG400027459, PGSC0003DMG400022535, PGSC0003DMG400034438, PGSC0003DMG400013790, PGSC0003DMG400006092, PGSC0003DMG400036585, PGSC0003DMG400043216, PGSC0003DMG400022026, PGSC0003DMG400029280, PGSC0003DMG400019191, PGSC0003DMG400020679, PGSC0003DMG400036205, PGSC0003DMG400013198, PGSC0003DMG400035068, PGSC0003DMG400006790, PGSC0003DMG400043672, PGSC0003DMG400002627, PGSC0003DMG400024187, PGSC0003DMG400041793, PGSC0003DMG400020501, PGSC0003DMG400046347, PGSC0003DMG400018967,
PGSC0003DMG400035940, PGSC0003DMG400024427, PGSC0003DMG400029126, PGSC0003DMG400045625, PGSC0003DMG400010118, PGSC0003DMG400035014, PGSC0003DMG400005128, PGSC0003DMG400016394, PGSC0003DMG400044521, PGSC0003DMG400037985, PGSC0003DMG401024163, PGSC0003DMG400038281, PGSC0003DMG400014527, PGSC0003DMG400046572, PGSC0003DMG401025107, PGSC0003DMG400046979, PGSC0003DMG400010715, PGSC0003DMG400041652, PGSC0003DMG400047134, PGSC0003DMG400012964, PGSC0003DMG400003304, PGSC0003DMG400040138, PGSC0003DMG400014134, PGSC0003DMG400040449, PGSC0003DMG401012957,
PGSC0003DMG400009763, PGSC0003DMG400009911, PGSC0003DMG400000544, PGSC0003DMG400018418, PGSC0003DMG400007334, PYL1, PGSC0003DMG400017351, PGSC0003DMG400016248, PGSC0003DMG400010422, PGSC0003DMG401013630, PGSC0003DMG400007790, PGSC0003DMG400044819, PGSC0003DMG400027573, PGSC0003DMG400025982, PGSC0003DMG400018572, PGSC0003DMG400016130, PGSC0003DMG400036542, PGSC0003DMG400030579, PGSC0003DMG400017563, PGSC0003DMG400006726, PGSC0003DMG401026940, PGSC0003DMG400008200, PGSC0003DMG400026808, PGSC0003DMG400012424, PGSC0003DMG400011190,
PGSC0003DMG401011206, PGSC0003DMG400008749, PGSC0003DMG400031065, PGSC0003DMG400017023, PGSC0003DMG401009305, PGSC0003DMG400028139, PGSC0003DMG400013233, PGSC0003DMG400041504, PGSC0003DMG400032255, PGSC0003DMG400010732, PGSC0003DMG400007387, PGSC0003DMG400007232, PGSC0003DMG400005063, PGSC0003DMG400029577, PGSC0003DMG400008214, PGSC0003DMG400030461, PGSC0003DMG400038488, PGSC0003DMG400033912, PGSC0003DMG400035765, PGSC0003DMG400001039, PGSC0003DMG400044059, PGSC0003DMG400025747, PGSC0003DMG400029415, PGSC0003DMG400019112, PGSC0003DMG400005008,
PGSC0003DMG400011519, PGSC0003DMG400041349, PGSC0003DMG400024833, PGSC0003DMG400021727, PGSC0003DMG400012740, PGSC0003DMG400023007, PGSC0003DMG400018504, PGSC0003DMG400021856, PGSC0003DMG400016142, PGSC0003DMG401022195, PGSC0003DMG400000394, PGSC0003DMG400004104, PGSC0003DMG400006381, PGSC0003DMG400030596, PGSC0003DMG400001251, PGSC0003DMG400005037, PGSC0003DMG400022424, PGSC0003DMG400046448, PGSC0003DMG400033873, PGSC0003DMG400015842, PGSC0003DMG400026291, PGSC0003DMG400018679, PGSC0003DMG400044745, PGSC0003DMG400027831, PGSC0003DMG400041682,
PGSC0003DMG400039202, PGSC0003DMG400043746, PGSC0003DMG400001568, PGSC0003DMG400045562, PGSC0003DMG400002226, PGSC0003DMG400022916, PGSC0003DMG400039839, PGSC0003DMG400001557, PGSC0003DMG400006090, PGSC0003DMG402016981, PGSC0003DMG401014790, PGSC0003DMG400027337, PGSC0003DMG400005577, PGSC0003DMG400038693, PGSC0003DMG400012268, PGSC0003DMG400012747, PGSC0003DMG400034554, PGSC0003DMG400040829, PGSC0003DMG400012917, PGSC0003DMG400046534, PGSC0003DMG400001743, PGSC0003DMG400025337, PGSC0003DMG400034485, BBX8, PGSC0003DMG400002021,
PGSC0003DMG400004722, PGSC0003DMG400045590, PGSC0003DMG400019132, PGSC0003DMG400009020, PGSC0003DMG400029253, PGSC0003DMG400019251, PGSC0003DMG400035161, PGSC0003DMG400029606, PGSC0003DMG400039954, PGSC0003DMG400024651, PGSC0003DMG400031110, PGSC0003DMG400009097, PGSC0003DMG400017772, PGSC0003DMG400012868, PGSC0003DMG400032818, PGSC0003DMG400009055, PGSC0003DMG400045053, PGSC0003DMG401016396, PGSC0003DMG400006443, PGSC0003DMG400021396, PGSC0003DMG400003839, PGSC0003DMG400035154, PGSC0003DMG400001017, PGSC0003DMG400006987, PGSC0003DMG400039646,
PGSC0003DMG400015218, PGSC0003DMG400037793, PGSC0003DMG400046191, PGSC0003DMG400005456, PGSC0003DMG400021548, PGSC0003DMG400002563, PGSC0003DMG400036340, PGSC0003DMG400045513, PGSC0003DMG400038020, PGSC0003DMG400046376, PGSC0003DMG400023405, PGSC0003DMG400002751, PGSC0003DMG400028225, PGSC0003DMG400034647, PGSC0003DMG400044765, PGSC0003DMG400039611, PGSC0003DMG400006751, PGSC0003DMG400023366, PGSC0003DMG401015669, PGSC0003DMG400038941, PGSC0003DMG400021119, PGSC0003DMG400046357, PGSC0003DMG400025839, PGSC0003DMG400015337, PGSC0003DMG400003250,
PGSC0003DMG400016047, PGSC0003DMG400039107, PGSC0003DMG400000922, PGSC0003DMG400018117, PGSC0003DMG400019572, PGSC0003DMG400016218, PGSC0003DMG400047234, PGSC0003DMG402023951, PGSC0003DMG400019570, PGSC0003DMG400010443, PGSC0003DMG400028188, PGSC0003DMG400029520, PGSC0003DMG400008709, PGSC0003DMG400014295, PGSC0003DMG400038387, PGSC0003DMG400034749, PGSC0003DMG400000365, PGSC0003DMG400009043, PGSC0003DMG400015856, PGSC0003DMG400008422, PGSC0003DMG400017486, PGSC0003DMG400011392, PGSC0003DMG402028844, PGSC0003DMG400033154, PGSC0003DMG400011167,
PGSC0003DMG400035905, PGSC0003DMG400021956, PGSC0003DMG400029437, PGSC0003DMG400009103, PGSC0003DMG400027333, PGSC0003DMG400014784, PGSC0003DMG400024339, PGSC0003DMG400019185, PGSC0003DMG400022301, PGSC0003DMG400006153, PGSC0003DMG400004257, PGSC0003DMG400012978, PGSC0003DMG400024958, PGSC0003DMG400041738, PGSC0003DMG400044118, PGSC0003DMG400027942, PGSC0003DMG400018523, PGSC0003DMG400035118, PGSC0003DMG400030537, PGSC0003DMG400046966, PGSC0003DMG400004161, PGSC0003DMG400008264, PGSC0003DMG400007076, PGSC0003DMG400002366, PGSC0003DMG400007408,
PGSC0003DMG400039518, PGSC0003DMG400026216, PGSC0003DMG400043797, PGSC0003DMG400044360, PGSC0003DMG400017419, PGSC0003DMG400006660, PGSC0003DMG400002380, PGSC0003DMG400002044, PGSC0003DMG400017286, PGSC0003DMG400003082, PGSC0003DMG400025384, PGSC0003DMG400033146, PGSC0003DMG400013121, PGSC0003DMG400030357, PGSC0003DMG400018132, PGSC0003DMG400029994, PGSC0003DMG400035832, PGSC0003DMG400002800, PGSC0003DMG400028488, PGSC0003DMG400018800, PGSC0003DMG400018987, PGSC0003DMG400031744, PGSC0003DMG400026375, PGSC0003DMG400042281, PGSC0003DMG400044799,
PGSC0003DMG400040678, PGSC0003DMG400022822, PGSC0003DMG400018916, PGSC0003DMG400008048, PGSC0003DMG400034841, PGSC0003DMG400017240, PGSC0003DMG400001247, PGSC0003DMG400021444, PGSC0003DMG400017333, PGSC0003DMG400030101, PGSC0003DMG400030171, PGSC0003DMG402026002, PGSC0003DMG400018492, PGSC0003DMG400046220, PGSC0003DMG400035106, PGSC0003DMG400018972, PGSC0003DMG400042828, PGSC0003DMG400031148, PGSC0003DMG400040752, PGSC0003DMG400011851, PGSC0003DMG400029548, PGSC0003DMG400046675, PGSC0003DMG400006662, PGSC0003DMG400047067, PGSC0003DMG400005571,
PGSC0003DMG400047048, PGSC0003DMG400045960, PGSC0003DMG402009305, PGSC0003DMG400016547, PGSC0003DMG400014394, PGSC0003DMG400007292, PGSC0003DMG400017444, PGSC0003DMG400007023, PGSC0003DMG401004242, PGSC0003DMG400021855, PGSC0003DMG400018352, PGSC0003DMG400027029, PGSC0003DMG400020013, PGSC0003DMG400017192, PGSC0003DMG400033687, PGSC0003DMG400024189, PGSC0003DMG400013838, PGSC0003DMG400028337, PGSC0003DMG400035988, PGSC0003DMG400024019, PGSC0003DMG400046267, PGSC0003DMG400009035, PGSC0003DMG400039443, PGSC0003DMG400018534, PGSC0003DMG400017788,
PGSC0003DMG400041366, PGSC0003DMG400012221, PGSC0003DMG400037878, PGSC0003DMG400002141, PGSC0003DMG400019594, PGSC0003DMG400039481, PGSC0003DMG400019154, PGSC0003DMG400039545, PGSC0003DMG400027415, PGSC0003DMG400015227, PGSC0003DMG400035378, PGSC0003DMG400042444, PGSC0003DMG400005064, PGSC0003DMG400042098, PGSC0003DMG400016113, PGSC0003DMG400037244, PGSC0003DMG400001629, PGSC0003DMG400006732, PGSC0003DMG400035394, PGSC0003DMG400025199, PGSC0003DMG400002947, PGSC0003DMG400040556, PGSC0003DMG400016400, PGSC0003DMG400043966, PGSC0003DMG400028951,
PGSC0003DMG400030050, PGSC0003DMG400003739, PGSC0003DMG400022873, PGSC0003DMG400018416, PGSC0003DMG400003334, PGSC0003DMG402004033, PGSC0003DMG400006103, PGSC0003DMG400025745, PGSC0003DMG400044906, PGSC0003DMG400008733, PGSC0003DMG400023715, PGSC0003DMG400002755, PGSC0003DMG400015503, PGSC0003DMG400041551, PGSC0003DMG401008909, PGSC0003DMG400022931, PGSC0003DMG400003837, PGSC0003DMG401015259, PGSC0003DMG400039717, PGSC0003DMG400020804, PGSC0003DMG400007057, PGSC0003DMG400002994, PGSC0003DMG400022420, PGSC0003DMG400013754, PGSC0003DMG400002559,
PGSC0003DMG400000134, PGSC0003DMG400034509, PGSC0003DMG400037934, PGSC0003DMG400028663, PGSC0003DMG400001115, PGSC0003DMG400015862, PGSC0003DMG400029399, PGSC0003DMG400023815, PGSC0003DMG402015259, PGSC0003DMG400015575, PGSC0003DMG400008177, PGSC0003DMG400007383, PGSC0003DMG400011479, PGSC0003DMG400034497, PGSC0003DMG400003248, PGSC0003DMG400019635, PGSC0003DMG400022159, PGSC0003DMG400013343, PGSC0003DMG400023588, PGSC0003DMG400002648, PGSC0003DMG400029466, PGSC0003DMG400012237, PGSC0003DMG400043815, PGSC0003DMG400011971, PGSC0003DMG400011025,
PGSC0003DMG400020362, PGSC0003DMG400001765, PGSC0003DMG400012123, PGSC0003DMG400021160, PGSC0003DMG400004672, PGSC0003DMG400045749, PGSC0003DMG400014309, PGSC0003DMG400018535, PGSC0003DMG400023406, PGSC0003DMG400024928, PGSC0003DMG400021292, PGSC0003DMG400028741, PGSC0003DMG400028491, PGSC0003DMG400005873, PGSC0003DMG400021603, PGSC0003DMG400021114, PGSC0003DMG400014440, PGSC0003DMG400024201, PGSC0003DMG400004571, PGSC0003DMG400041623, PGSC0003DMG400029996, PGSC0003DMG400039767, PGSC0003DMG400025254, PGSC0003DMG400002637, PGSC0003DMG400024047,
PGSC0003DMG400013576, PGSC0003DMG402030515, PGSC0003DMG400041219, PGSC0003DMG400021397, PGSC0003DMG400044846, PGSC0003DMG400027788, PGSC0003DMG400006560, PGSC0003DMG400039719, PGSC0003DMG401008334, PGSC0003DMG400044465, PGSC0003DMG400022337, PGSC0003DMG400026916, PGSC0003DMG400008367, PGSC0003DMG400007685, PGSC0003DMG400042867, PGSC0003DMG400029481, PGSC0003DMG400002940, PGSC0003DMG400037042, PGSC0003DMG400030421, PGSC0003DMG400039948, PGSC0003DMG400036889, PGSC0003DMG400007411, PGSC0003DMG400040548, PGSC0003DMG400011088, PGSC0003DMG400036225,
PGSC0003DMG400013481, PGSC0003DMG400046372, PGSC0003DMG401033574, PGSC0003DMG400011629, PGSC0003DMG400045755, PGSC0003DMG400038992, PGSC0003DMG400027426, PGSC0003DMG400002353, PGSC0003DMG400019163, PGSC0003DMG400018838, PGSC0003DMG400046870, PGSC0003DMG400034579, PGSC0003DMG400038963, PGSC0003DMG400029586, PGSC0003DMG400019147, PGSC0003DMG400047013, PGSC0003DMG400014273, PGSC0003DMG400042874, PGSC0003DMG401005999, PGSC0003DMG400027198, PGSC0003DMG400000349, PGSC0003DMG400023520, PGSC0003DMG400021101, PGSC0003DMG400005653, PGSC0003DMG400042081,
PGSC0003DMG400031100, PGSC0003DMG400027227, PGSC0003DMG400015817, PGSC0003DMG400027341, PGSC0003DMG400046925, PGSC0003DMG400020503, PGSC0003DMG400014182, PGSC0003DMG400004140, PGSC0003DMG400039957, PGSC0003DMG400012280, PGSC0003DMG400045109, PGSC0003DMG400005657, PGSC0003DMG400027211, PGSC0003DMG400008276, PGSC0003DMG400022060, PGSC0003DMG400013324, PGSC0003DMG400023114, PGSC0003DMG400039623, PGSC0003DMG400007809, PGSC0003DMG400017578, PGSC0003DMG401026367, PGSC0003DMG400034895, PGSC0003DMG400031750, PGSC0003DMG400026123, PGSC0003DMG400043435,
PGSC0003DMG400024780, PGSC0003DMG400009063, PGSC0003DMG400014275, PGSC0003DMG400023817, PGSC0003DMG400023036, PGSC0003DMG400035601, PGSC0003DMG400016176, PGSC0003DMG402004840, PGSC0003DMG400035917, PGSC0003DMG400010276, PGSC0003DMG400007289, PGSC0003DMG402005306, PGSC0003DMG400026786, PGSC0003DMG400023839, PGSC0003DMG400027723, PGSC0003DMG400037032, PGSC0003DMG400020553, PGSC0003DMG400044168, PGSC0003DMG400008741, PGSC0003DMG400002052, PGSC0003DMG400041824, PGSC0003DMG403020840, PGSC0003DMG401020090, PGSC0003DMG400016821, PGSC0003DMG400045212,
PGSC0003DMG400023110, PGSC0003DMG400002147, PGSC0003DMG400003931, PGSC0003DMG400014594, PGSC0003DMG400022775, PGSC0003DMG400007437, PGSC0003DMG400023133, PGSC0003DMG400046648, PGSC0003DMG400020384, PGSC0003DMG400024717, PGSC0003DMG400000488, PGSC0003DMG400018525, PGSC0003DMG400013826, PGSC0003DMG400021344, PGSC0003DMG400047238, PGSC0003DMG400015151, PGSC0003DMG400006829, PGSC0003DMG400043462, PGSC0003DMG400004065, PGSC0003DMG400021348, PGSC0003DMG400019626, PGSC0003DMG400022465, PGSC0003DMG400042538, PGSC0003DMG400023126, PGSC0003DMG400042070,
PGSC0003DMG400024751, PGSC0003DMG402010492, PGSC0003DMG400004945, PGSC0003DMG400007306, PGSC0003DMG400031811, PGSC0003DMG400017189, PGSC0003DMG400038239, PGSC0003DMG400006433, PGSC0003DMG400017591, PGSC0003DMG400026732, PGSC0003DMG400024883, PGSC0003DMG400029265, PGSC0003DMG400010491, PGSC0003DMG400040562, PGSC0003DMG400019460, PGSC0003DMG400012617, PGSC0003DMG402014476, PGSC0003DMG400043311, PGSC0003DMG400014559, PGSC0003DMG400024700, PGSC0003DMG400001771, PGSC0003DMG400021346, PGSC0003DMG400001419, PGSC0003DMG400037704, PGSC0003DMG400004948,
PGSC0003DMG400032582, PGSC0003DMG400023144, PGSC0003DMG400025143, PGSC0003DMG400020821, PGSC0003DMG400030739, PGSC0003DMG400017109, PGSC0003DMG400023493, PGSC0003DMG400026239, PGSC0003DMG402025150, PGSC0003DMG400029857, PGSC0003DMG400032552, PGSC0003DMG400021821, PGSC0003DMG400040378, PGSC0003DMG400034848, PGSC0003DMG400012634, PGSC0003DMG400026510, PGSC0003DMG400009352, PGSC0003DMG400001298, PGSC0003DMG400030688, PGSC0003DMG400001213, PGSC0003DMG400026307, PGSC0003DMG400040005, PGSC0003DMG400003264, PGSC0003DMG403025742, PGSC0003DMG400018826,
PGSC0003DMG400029308, PGSC0003DMG400008708, PGSC0003DMG400003828, PGSC0003DMG400017432, PGSC0003DMG400028793, PGSC0003DMG400036084, PGSC0003DMG401005859, PGSC0003DMG400008053, PGSC0003DMG400027546, PGSC0003DMG400017390, PGSC0003DMG400040226, PGSC0003DMG400011064, PGSC0003DMG400030328, PGSC0003DMG400002482, PGSC0003DMG400040220, PGSC0003DMG400023112, PGSC0003DMG400003559, PGSC0003DMG400043183, PGSC0003DMG400004274, PGSC0003DMG401020221, PGSC0003DMG400015761, PGSC0003DMG400045621, PGSC0003DMG400031279, PGSC0003DMG400000490, PGSC0003DMG400016197,
PGSC0003DMG400043878, PGSC0003DMG400004995, PGSC0003DMG400046811, PGSC0003DMG400009965, PGSC0003DMG400026475, PGSC0003DMG400042465, PGSC0003DMG400043405, PGSC0003DMG400034673, PGSC0003DMG400031461, PGSC0003DMG400025790, PGSC0003DMG400031049, PGSC0003DMG401013065, PGSC0003DMG400046076, PGSC0003DMG400023971, PGSC0003DMG400039711, PGSC0003DMG400006271, PGSC0003DMG400019265, PGSC0003DMG400007824, PGSC0003DMG400027806, PGSC0003DMG400014791, PGSC0003DMG400013445, PGSC0003DMG400013427, PGSC0003DMG400008546, PGSC0003DMG400005214, PGSC0003DMG400016579,
PGSC0003DMG400034950, PGSC0003DMG400026701, PGSC0003DMG400039923, PGSC0003DMG400028304, PGSC0003DMG400029194, PGSC0003DMG400001253, PGSC0003DMG400026614, PGSC0003DMG400037557, PGSC0003DMG400037655, PGSC0003DMG400040663, PGSC0003DMG400045869, PGSC0003DMG400014733, PGSC0003DMG400036692, PGSC0003DMG400036138, PGSC0003DMG400046629, PGSC0003DMG400006159, PGSC0003DMG400022271, PGSC0003DMG400007183, PGSC0003DMG400008421, PGSC0003DMG400020653, PGSC0003DMG400035992, PGSC0003DMG400001507, PGSC0003DMG400045721, PGSC0003DMG400020936, PGSC0003DMG400034878,
PGSC0003DMG400012860, PGSC0003DMG400038300, PGSC0003DMG400014274, PGSC0003DMG400016470, PGSC0003DMG400008088, PGSC0003DMG401026432, PGSC0003DMG400027583, PGSC0003DMG400046581, PGSC0003DMG403022901, PGSC0003DMG400011459, PGSC0003DMG400003746, PGSC0003DMG400002679, PGSC0003DMG400041443, PGSC0003DMG400007152, PGSC0003DMG400037038, PGSC0003DMG402022197, PGSC0003DMG400040254, PGSC0003DMG400043577, PGSC0003DMG400014461, PGSC0003DMG400006537, PGSC0003DMG400027369, PGSC0003DMG400001822, PGSC0003DMG400045278, PGSC0003DMG400020102, PGSC0003DMG400000427,
PGSC0003DMG400000050, PGSC0003DMG400027904, PGSC0003DMG400009945, PGSC0003DMG400000453, PGSC0003DMG400042228, PGSC0003DMG400040795, PGSC0003DMG400013887, PGSC0003DMG400025461, PGSC0003DMG400027533, PGSC0003DMG400009871, PGSC0003DMG400005857, PGSC0003DMG400025170, PGSC0003DMG400018521, PGSC0003DMG401019457, PGSC0003DMG400015735, PGSC0003DMG400012882, PGSC0003DMG400034827, PGSC0003DMG400044055, PGSC0003DMG400025276, PGSC0003DMG400037993, PGSC0003DMG400008318, PGSC0003DMG400008384, PGSC0003DMG400007855, PGSC0003DMG400040248, PGSC0003DMG400039971,
PGSC0003DMG400045937, PGSC0003DMG400020938, PGSC0003DMG400043493, PGSC0003DMG400041563, PGSC0003DMG400047224, PGSC0003DMG400007315, PGSC0003DMG400016306, PGSC0003DMG400002693, PGSC0003DMG400020374, PGSC0003DMG400003953, PGSC0003DMG400039116, PGSC0003DMG400019279, PGSC0003DMG400005774, PGSC0003DMG400037270, PGSC0003DMG400042951, PGSC0003DMG402002053, PGSC0003DMG400011863, PGSC0003DMG400009112, PGSC0003DMG400021537, PGSC0003DMG400004393, PGSC0003DMG400005836, PGSC0003DMG400036484, PGSC0003DMG400040326, TSF, PGSC0003DMG400042137,
MLO, PGSC0003DMG400045471, PGSC0003DMG400006795, PGSC0003DMG400011218, PGSC0003DMG400035725, PGSC0003DMG400017749, PGSC0003DMG400017168, PGSC0003DMG400034746, PGSC0003DMG400021626, PGSC0003DMG400024260, PGSC0003DMG400040593, PGSC0003DMG402012139, PGSC0003DMG400043932, PGSC0003DMG400036598, PGSC0003DMG400031072, PGSC0003DMG400022698, PGSC0003DMG400001681, PGSC0003DMG400012174, PGSC0003DMG400039174, PGSC0003DMG400002166, PGSC0003DMG400007478, PGSC0003DMG400022939, PGSC0003DMG400017738, PKIN1, PGSC0003DMG400031216,
PGSC0003DMG400038596, PGSC0003DMG400023312, PGSC0003DMG400040941, PGSC0003DMG400012157, PGSC0003DMG400002853, PGSC0003DMG400013618, PGSC0003DMG400036022, PGSC0003DMG400018391, PGSC0003DMG400043837, PGSC0003DMG400000477, PGSC0003DMG400012190, PGSC0003DMG400020446, PGSC0003DMG400004203, PGSC0003DMG400020544, PGSC0003DMG400029815, PGSC0003DMG401030469, PGSC0003DMG400021734, PGSC0003DMG400000580, PGSC0003DMG400022426, PGSC0003DMG400039150, PGSC0003DMG400041496, PGSC0003DMG400029660, PGSC0003DMG400030526, PGSC0003DMG401011931, PGSC0003DMG400042605,
PGSC0003DMG400042701, PGSC0003DMG400026653, PGSC0003DMG400030391, PGSC0003DMG400017696, PGSC0003DMG400045108, PGSC0003DMG400000165, PGSC0003DMG400006029, PGSC0003DMG400026524, PGSC0003DMG400002893, PGSC0003DMG400037428, PGSC0003DMG400018543, PGSC0003DMG400026436, PGSC0003DMG400028405, PGSC0003DMG400037290, PGSC0003DMG400024148, PGSC0003DMG400023617, PGSC0003DMG400029409, PGSC0003DMG400031769, PGSC0003DMG400001748, PGSC0003DMG400026452, PGSC0003DMG400022676, PGSC0003DMG400030510, PGSC0003DMG400008149, PGSC0003DMG400023943, PGSC0003DMG400045593,
PGSC0003DMG400029607, PGSC0003DMG400000971, PGSC0003DMG400021991, PGSC0003DMG400012819, PGSC0003DMG401005881, PGSC0003DMG401018705, PGSC0003DMG400029209, PGSC0003DMG400020438, PGSC0003DMG400009184, PGSC0003DMG400001433, PGSC0003DMG400000601, PGSC0003DMG400014230, PGSC0003DMG401013152, PGSC0003DMG400045191, PGSC0003DMG400003227, PGSC0003DMG400026051, PGSC0003DMG400007707, PGSC0003DMG402002661, PGSC0003DMG400043922, PGSC0003DMG400020645, PGSC0003DMG400001026, PGSC0003DMG400000682, PGSC0003DMG400011330, PGSC0003DMG400015800, PGSC0003DMG400036570,
PGSC0003DMG400043993, PGSC0003DMG400042197, PGSC0003DMG400020941, PGSC0003DMG400023646, PGSC0003DMG400017203, PGSC0003DMG400005140, PGSC0003DMG400016008, PGSC0003DMG400030138, PGSC0003DMG400012686, PGSC0003DMG400034732, PGSC0003DMG401005679, PGSC0003DMG400007582, PGSC0003DMG400017411, PGSC0003DMG400003039, PGSC0003DMG400016123, PGSC0003DMG400033066, PGSC0003DMG400023597, PGSC0003DMG403020240, PGSC0003DMG402020301, PGSC0003DMG400036362, PGSC0003DMG400034386, PGSC0003DMG400001065, PGSC0003DMG400026016, PGSC0003DMG400037946, PGSC0003DMG400021388
